MapMan bin: Multi-process regulation > Programmed Cell Death (PCD) system > PCD regulatory protein (NSL1)
Species: Carpinus fangiana
Database: MapMan bin assignment (PLAZA 5.0)
Identifier: 27.2.12
Parent bin: Multi-process regulation > Programmed Cell Death (PCD) system

Genes assigned to this bin (1):
- Cfa000518
